Butanoate metabolism - Treponema vincentii
KEGG pathway trz00650
Organism: Treponema vincentii (Prokaryotes > Bacteria > Spirochaetota > Treponema)
Derived from the reference map by orthology, which does not show that the pathway is active here.
Class: Metabolism > Carbohydrate metabolism

Reactions
  Acetyl-CoA <=> Acetoacetyl-CoA. 2 Acetyl-CoA <=> CoA + Acetoacetyl-CoA (R00238, EC 2.3.1.9). Catalysed by acetyl-CoA C-acetyltransferase: GWP43_05380.
  Acetoacetate <=> (R)-3-Hydroxybutanoate. (R)-3-Hydroxybutanoate + NAD+ <=> Acetoacetate + NADH + H+ (R01361, EC 1.1.1.30). Catalysed by 3-hydroxybutyrate dehydrogenase: GWP43_13890.
  Pyruvate => Acetyl-CoA. 2 Reduced ferredoxin + Acetyl-CoA + CO2 + 2 H+ <=> 2 Oxidized ferredoxin + Pyruvate + CoA (R01196, EC 1.2.7.1). Catalysed by pyruvate-ferredoxin/flavodoxin oxidoreductase: nifJ (GWP43_11455).
  Butanoyl-CoA => Crotonoyl-CoA. Butanoyl-CoA + FAD <=> FADH2 + Crotonoyl-CoA (R01175, EC 1.3.8.1). Catalysed by butyryl-CoA dehydrogenase: GWP43_05245, GWP43_10885.
  Crotonoyl-CoA => Butanoyl-CoA. Butanoyl-CoA + NAD+ <=> Crotonoyl-CoA + NADH + H+ (R01171, EC 1.3.1.44). Catalysed by enoyl-[acyl-carrier protein] reductase / trans-2-enoyl-CoA reductase (NAD+): GWP43_01560.
  Crotonoyl-CoA <=> (S)-3-Hydroxybutanoyl-CoA. (S)-3-Hydroxybutanoyl-CoA <=> Crotonoyl-CoA + H2O (R03026, EC 4.2.1.150). Catalysed by short-chain-enoyl-CoA hydratase: GWP43_05230, GWP43_10480.
  (S)-3-Hydroxybutanoyl-CoA <=> Acetoacetyl-CoA. (S)-3-Hydroxybutanoyl-CoA + NADP+ <=> Acetoacetyl-CoA + NADPH + H+ (R01976, EC 1.1.1.157). Catalysed by 3-hydroxybutyryl-CoA dehydrogenase: GWP43_10485.
  4-Hydroxybutanoic acid <=> Succinate semialdehyde. 4-Hydroxybutanoic acid + NAD+ <=> Succinate semialdehyde + NADH + H+ (R01644, EC 1.1.1.61). Catalysed by 4-hydroxybutyrate dehydrogenase: GWP43_07800.
  Vinylacetyl-CoA <=> Crotonoyl-CoA (R03031, EC 5.3.3.3). Catalysed by 4-hydroxybutyryl-CoA dehydratase / vinylacetyl-CoA-Delta-isomerase: GWP43_07785.
  2-Hydroxyglutarate <=> 2-Hydroxyglutaryl-CoA. Acetyl-CoA + 2-Hydroxyglutarate <=> Acetate + 2-Hydroxyglutaryl-CoA (R04000, EC 2.8.3.12). Catalysed by glutaconate CoA-transferase, subunit B: GWP43_09970.
  Glutaconyl-1-CoA => Crotonoyl-CoA. Glutaconyl-1-CoA <=> Crotonoyl-CoA + CO2 (R03028, EC 7.2.4.5). Catalysed by glutaconyl-CoA decarboxylase subunit alpha: GWP43_09965; carboxybiotin decarboxylase: GWP43_09980; glutaconyl-CoA/methylmalonyl-CoA decarboxylase subunit gamma: GWP43_09985; glutaconyl-CoA/methylmalonyl-CoA decarboxylase subunit delta: GWP43_09990.
  4-Hydroxybutanoic acid <=> 4-Hydroxybutyryl-CoA. 4-Hydroxybutanoic acid + Acetyl-CoA <=> 4-Hydroxybutyryl-CoA + Acetate (R05336, EC 2.8.3.-). Catalysed by 4-hydroxybutyrate CoA-transferase: GWP43_07765.
  4-Hydroxybutyryl-CoA <=> Crotonoyl-CoA. 4-Hydroxybutyryl-CoA <=> Crotonoyl-CoA + H2O (R10782, EC 4.2.1.120). Catalysed by 4-hydroxybutyryl-CoA dehydratase / vinylacetyl-CoA-Delta-isomerase: GWP43_07785.
